A KEGG organism pathway
Organism: Alkalicoccobacillus gibsonii (Prokaryotes > Bacteria > Bacilli > Alkalicoccobacillus)
Genes are placed on KEGG's reference pathway by orthology. The organism may not use every step.

[Reactions]
- 5-Oxoproline => L-Glutamate. ATP + 5-Oxoproline + 2 H2O <=> ADP + Orthophosphate + L-Glutamate (R00251, EC 3.5.2.9). Catalysed by 5-oxoprolinase (ATP-hydrolysing) subunit A: BGM20_17115.
- Glutathione => Glutathione disulfide. Hydrogen peroxide + 2 Glutathione <=> Glutathione disulfide + 2 H2O (R00274, EC 1.11.1.9). Catalysed by glutathione peroxidase: BGM20_04650.
- Glutathione => Cys-Gly + L-Glutamate. Glutathione + H2O <=> Cys-Gly + L-Glutamate (R00494, EC 3.4.19.13). Catalysed by gamma-glutamyltranspeptidase / glutathione hydrolase: BGM20_03770.
- Cys-Gly => Glycine + L-Cysteine. Cys-Gly + H2O <=> L-Cysteine + Glycine (R00899, EC 3.4.11.1). Catalysed by leucyl aminopeptidase: BGM20_10125.
- Glutathione + L-Amino acid => (5-L-Glutamyl)-L-amino acid + Cys-Gly. Glutathione + L-Amino acid <=> Cys-Gly + (5-L-Glutamyl)-L-amino acid (R01262, EC 2.3.2.2). Catalysed by gamma-glutamyltranspeptidase / glutathione hydrolase: BGM20_03770.
- R-S-Glutathione => R-S-Cysteinylglycine + L-Glutamate. R-S-Glutathione + H2O <=> R-S-Cysteinylglycine + L-Glutamate (R03916, EC 2.3.2.2). Catalysed by gamma-glutamyltranspeptidase / glutathione hydrolase: BGM20_03770.
- R-S-Cysteinylglycine => S-Substituted L-cysteine + Glycine. R-S-Cysteinylglycine + H2O <=> S-Substituted L-cysteine + Glycine (R04951, EC 3.4.11.1). Catalysed by leucyl aminopeptidase: BGM20_10125.
- NADP+ => NADPH. Isocitrate + NADP+ <=> 2-Oxoglutarate + CO2 + NADPH + H+ (R00267, EC 1.1.1.42). Catalysed by isocitrate dehydrogenase: BGM20_08510.
- NADP+ => NADPH. 6-Phospho-D-gluconate + NADP+ <=> D-Ribulose 5-phosphate + CO2 + NADPH + H+ (R01528, EC 1.1.1.44). Catalysed by 6-phosphogluconate dehydrogenase: BGM20_05670, BGM20_14285.
- NADP+ => NADPH. beta-D-Glucose 6-phosphate + NADP+ <=> D-Glucono-1,5-lactone 6-phosphate + NADPH + H+ (R02736, EC 1.1.1.363, 1.1.1.49). Catalysed by glucose-6-phosphate 1-dehydrogenase: BGM20_05665.
- Putrescine => Spermidine. S-Adenosylmethioninamine + Putrescine <=> 5'-Methylthioadenosine + Spermidine (R01920, EC 2.5.1.16). Catalysed by spermidine synthase: BGM20_13005.
- Cadaverine => Aminopropylcadaverine. S-Adenosylmethioninamine + Cadaverine <=> 5'-Methylthioadenosine + Aminopropylcadaverine (R08359, EC 2.5.1.16). Catalysed by spermidine synthase: BGM20_13005.

The pathway described above: Glutathione metabolism - Alkalicoccobacillus gibsonii
KEGG pathway bgi00480
Class: Metabolism > Metabolism of other amino acids
